A KEGG organism pathway
Organism: Sporomusa ovata (Prokaryotes > Bacteria > other Bacillota > Sporomusa)
Genes are placed on KEGG's reference pathway by orthology. The organism may not use every step.
Only part of this genome's gene assignments is listed here.

Reaction sequence 1
Step 1: L-Glutamate => L-Glutamyl 5-phosphate. ATP + L-Glutamate <=> ADP + L-Glutamyl 5-phosphate (R00239, EC 2.7.2.11). Catalysed by glutamate 5-kinase: proB_1 (SOV_15010), proB_2 (SOV_32440).
Step 2: L-Glutamyl 5-phosphate => L-Glutamate 5-semialdehyde. L-Glutamate 5-semialdehyde + Orthophosphate + NADP+ <=> L-Glutamyl 5-phosphate + NADPH + H+ (R03313, EC 1.2.1.41). Catalysed by glutamate-5-semialdehyde dehydrogenase: proA (SOV_15020).
Step 3: L-Glutamate 5-semialdehyde <=> (S)-1-Pyrroline-5-carboxylate. L-Glutamate 5-semialdehyde <=> (S)-1-Pyrroline-5-carboxylate + H2O (R03314). Non-enzymatic.
Step 4: (S)-1-Pyrroline-5-carboxylate <=> L-Proline. L-Proline + NADP+ <=> (S)-1-Pyrroline-5-carboxylate + NADPH + H+ (R01251, EC 1.5.1.2). Catalysed by pyrroline-5-carboxylate reductase: proC_1 (SOV_27140), proC_2 (SOV_48390).

Reaction sequence 2
Step 1: L-Arginine => L-Ornithine. L-Arginine + H2O <=> L-Ornithine + Urea (R00551, EC 3.5.3.1). Catalysed by arginase: rocF (SOV_31120).
Step 2: L-Ornithine => Putrescine. L-Ornithine <=> Putrescine + CO2 (R00670, EC 4.1.1.17). Catalysed by ornithine decarboxylase: ldc (SOV_01500).

Reaction sequence 3 (genes listed for only part of it)
Step 1: L-Arginine => Agmatine. L-Arginine <=> Agmatine + CO2 (R00566, EC 4.1.1.19). Catalysed by arginine decarboxylase: speA (SOV_01900).
Step 2: Agmatine => Putrescine. Reaction R01157.
Step 3: New starting compound: S-Adenosyl-L-methionine => S-Adenosylmethioninamine. S-Adenosyl-L-methionine + H+ <=> S-Adenosylmethioninamine + CO2 (R00178, EC 4.1.1.50). Catalysed by S-adenosylmethionine decarboxylase: speD (SOV_02760), speH (SOV_03500).
Step 4: S-Adenosylmethioninamine + Putrescine => Spermidine. S-Adenosylmethioninamine + Putrescine <=> 5'-Methylthioadenosine + Spermidine (R01920, EC 2.5.1.16). Catalysed by spermidine synthase: speE (SOV_11280).

Further reactions
- (S)-1-Pyrroline-5-carboxylate <=> L-Proline. L-Proline + NAD+ <=> (S)-1-Pyrroline-5-carboxylate + NADH + H+ (R01248, EC 1.5.1.2). Catalysed by pyrroline-5-carboxylate reductase: proC_1, proC_2.
- Putrescine => 4-Aminobutyraldehyde. Putrescine + 2-Oxoglutarate <=> 4-Aminobutyraldehyde + L-Glutamate (R01155, EC 2.6.1.82). Catalysed by putrescine aminotransferase: patA_1 (SOV_27240).
- Carboxyspermidine => Spermidine. Carboxyspermidine <=> Spermidine + CO2 (R09081, EC 4.1.1.96). Catalysed by carboxynorspermidine decarboxylase: nspC (SOV_44580).
- Creatinine <=> Creatine. Creatinine + H2O <=> Creatine (R01884, EC 3.5.2.10). Catalysed by creatinine amidohydrolase: crnA (SOV_44750).
- Creatinine => N-Methylhydantoin. Creatinine + H2O <=> N-Methylhydantoin + Ammonia (R02922, EC 3.5.4.21). Catalysed by cytosine/creatinine deaminase: codA (SOV_11750).
- L-1-Pyrroline-3-hydroxy-5-carboxylate => Hydroxyproline. Hydroxyproline + NAD+ <=> L-1-Pyrroline-3-hydroxy-5-carboxylate + NADH + H+ (R03291, EC 1.5.1.2). Catalysed by pyrroline-5-carboxylate reductase: proC_1, proC_2.
- L-1-Pyrroline-3-hydroxy-5-carboxylate => Hydroxyproline. Hydroxyproline + NADP+ <=> L-1-Pyrroline-3-hydroxy-5-carboxylate + NADPH + H+ (R03293, EC 1.5.1.2). Catalysed by pyrroline-5-carboxylate reductase: proC_1, proC_2.
- L-erythro-4-Hydroxyglutamate => (4R)-4-Hydroxy-2-oxoglutarate. L-erythro-4-Hydroxyglutamate + 2-Oxoglutarate <=> (4R)-4-Hydroxy-2-oxoglutarate + L-Glutamate (R05052, EC 2.6.1.1). Catalysed by aspartate aminotransferase: aspC (SOV_31470).
- L-erythro-4-Hydroxyglutamate => (4R)-4-Hydroxy-2-oxoglutarate. D-Aspartate + (4R)-4-Hydroxy-2-oxoglutarate <=> Oxaloacetate + L-erythro-4-Hydroxyglutamate (R05053, EC 2.6.1.21). Catalysed by D-alanine transaminase: dat (SOV_24250).
- Carboxynorspermidine => Norspermidine. Carboxynorspermidine <=> Norspermidine + CO2 (R09082, EC 4.1.1.96). Catalysed by carboxynorspermidine decarboxylase: nspC.

The pathway described above: Arginine and proline metabolism - Sporomusa ovata
KEGG pathway sova00330
Class: Metabolism > Amino acid metabolism

Modules complete in this genome
- Polyamine biosynthesis, arginine => ornithine => putrescine (M00134)
- Proline biosynthesis, glutamate => proline (M00015)
